# Campylobacter coli C203018

Carbohydrate-active enzymes of this genome, by CAZy family (locus or protein name [GenBank protein]).
Taxonomy ID: 195
Lineage: cellular organisms; Bacteria; Pseudomonadati; Campylobacterota; Epsilonproteobacteria; Campylobacterales; Campylobacteraceae; Campylobacter
Glycoside Hydrolases (GH) in 3 proteins; GlycosylTransferases (GT) in 23 proteins; Polysaccharide Lyases (PL) in 1 proteins; Carbohydrate Esterases (CE) in 1 proteins; Carbohydrate-Binding Modules (CBM) in 1 proteins

GH23 (1): LAE74_05600 [UAY59161.1]
GH23+CBM50 (1): LAE74_07980 [UAY58124.1]
GH73 (1): LAE74_03540 [UAY58946.1]
GT2 (3): LAE74_06275 [UAY57809.1]; LAE74_06235 [UAY57801.1]; LAE74_06190 [UAY57792.1]
GT2+GT2 (1): LAE74_06240 [UAY57802.1]
GT4 (3): LAE74_06270 [UAY57808.1]; LAE74_06290 (PglA) [UAY57812.1]; LAE74_06280 [UAY57810.1]
GT9 (2): LAE74_06185 (WaaF) [UAY57791.1]; LAE74_06250 (WaaC) [UAY57804.1]
GT19 (1): LAE74_04670 (LpxB) [UAY57510.1]
GT28 (1): LAE74_00900 (MurG) [UAY58470.1]
GT30 (1): LAE74_07750 (WaaA) [UAY58081.1]
GT32 (1): LAE74_06230 [UAY57800.1]
GT42 (1): LAE74_06220 [UAY57798.1]
GT51 (2): LAE74_06680 (PbpC) [UAY57883.1]; LAE74_08590 [UAY58239.1]
GT66 (1): LAE74_06285 [UAY57811.1]
GT107+GT107 (1): LAE74_06905 [UAY57926.1]
GT119 (2): LAE74_08300 [UAY58186.1]; LAE74_00895 (FtsW) [UAY58469.1]
GTnc (2): LAE74_02690 (PseG) [UAY58789.1]; LAE74_03520 [UAY58942.1]
GTnc+GTnc (1): LAE74_03100 [UAY58865.1]
PLnc (1): LAE74_03095 [UAY58864.1]
CE11 (1): LAE74_01745 (LpxC) [UAY58616.1]